Fatty acid synthesis in Actinokineospora spheciospongiae EG49
Subsystem of EMBL GEMs Actinokineospora spheciospongiae EG49, a genome-scale metabolic model of Actinokineospora spheciospongiae EG49. It holds 3 reactions and 2 genes.
The model file names no subsystems; reactions are grouped by the subsystem or pathway that their identifiers have in BiGG, VMH, KEGG or MetaCyc, so a group may be only a fragment of its pathway.

1. B-ketoacyl synthetase (octadecanoate) (KAS13), EC 2.3.1.41
   Acetyl-CoA + 23 H+ + 8 Malonyl-CoA + 16 NADPH -> 8 CO2 + 9 CoA + 7 H2O + 16 NADP+ + Octadecanoate (n-C18:0)  (cytosol)
   Genes: WP_035280619.1 and WP_035280623.1

2. B-ketoacyl synthetase (n-C18:1) (KAS17)
   Acetyl-CoA + 22 H+ + 8 Malonyl-CoA + 15 NADPH -> 8 CO2 + 9 CoA + 7 H2O + 15 NADP+ + Octadecenoate (n-C18:1)  (cytosol)
   Genes: WP_035280619.1 and WP_035280623.1

3. B-ketoacyl synthetase (n-C16:1) (KAS7)
   Acetyl-CoA + 19 H+ + 7 Malonyl-CoA + 13 NADPH -> 7 CO2 + 8 CoA + 6 H2O + Hexadecenoate (n-C16:1) + 13 NADP+  (cytosol)
   Genes: WP_035280619.1 and WP_035280623.1